L-tyrosine biosynthesis in Lasiodiplodia theobromae

Class: Amino-acid biosynthesis. Proteins placed by automatic annotation (unreviewed entries).

Sub-pathway: (4-hydroxyphenyl)pyruvate from prephenate (NADP(+) route)
Step 1 of 1: prephenate dehydrogenase (NADP(+)) (EC 1.3.1.13). Genes: tyr1_2 (DBV05_g4261, A0A5N5DHB0)
  prephenate + NADP(+) = 3-(4-hydroxyphenyl)pyruvate + CO2 + NADPH [RHEA:21640]
